Fatty acid metabolism in Temnothorax curvispinosus

Class: Lipid metabolism. Proteins placed by automatic annotation (unreviewed entries).

Other members. Genes: LOC112460473 (A0A6J1QF03)
